EMBL GEMs Akkermansia glycaniphila: Central Metabolism
Organism: Akkermansia glycaniphila
4 reactions and 6 genes.
The model file names no subsystems; reactions are grouped by the subsystem or pathway that their identifiers have in BiGG, VMH, KEGG or MetaCyc, so a group may be only a fragment of its pathway.

- Menaquinone 8 [cytosol] + Succinate [cytosol] + 2 H+ [periplasm] -> Fumarate [cytosol] + 2 H+ [cytosol] + Menaquinol 8 [cytosol]. Fumarate reductase / succinate dehydrogenase (irreversible) (periplasmic, membrane potential dissipating), encoded by WP_067774809.1 and WP_067774812.1 and WP_067774815.1.
- Myo-Inositol + NAD+ -> H+ + NADH + 2-Inosose in the cytosol. Inositol 2-dehydrogenase (EC 1.1.1.18), encoded by WP_083076789.1.
- CoA + Pyruvate + Ferredoxin (oxidized form 4:2) -> Acetyl-CoA + CO2 + H+ + Ferredoxin (reduced form 4:2) in the cytosol. Pyruvate synthase, encoded by WP_067773479.1.
- ATP + Phosphate + Pyruvate -> AMP + H+ + Phosphoenolpyruvate + Diphosphate in the cytosol. Pyruvate,phosphate dikinase. (EC 2.7.9.1), encoded by WP_067777938.1.

Genes: WP_067774809.1, WP_067774812.1, WP_067774815.1, WP_083076789.1, WP_067773479.1, WP_067777938.1